Ascorbate and aldarate metabolism - Andrographis paniculata
KEGG pathway apan00053
Organism: Andrographis paniculata (Eukaryotes > Plants > Eudicots > Acanthus family)
Genes are placed on KEGG's reference pathway by orthology. The organism may not use every step.
Class: Metabolism > Carbohydrate metabolism

Ascorbate biosynthesis, plants, fructose-6P => ascorbate (module M00114, complete in this genome):
1. D-Fructose 6-phosphate => D-Mannose 6-phosphate. D-Mannose 6-phosphate <=> D-Fructose 6-phosphate (R00772, EC 5.3.1.8). Catalysed by mannose-6-phosphate isomerase: 127242433, 127248637.
2. D-Mannose 6-phosphate <=> D-Mannose 1-phosphate (R01818, EC 5.4.2.8). Catalysed by phosphomannomutase: 127260877.
3. D-Mannose 1-phosphate => GDP-mannose. GTP + D-Mannose 1-phosphate <=> Diphosphate + GDP-mannose (R00885, EC 2.7.7.13). Catalysed by mannose-1-phosphate guanylyltransferase: 127241862, 127243854, 127245772, 127257836.
4. GDP-mannose <=> GDP-L-galactose (R00889, EC 5.1.3.18). Catalysed by GDP-D-mannose 3', 5'-epimerase: 127250639, 127266620.
5. GDP-L-galactose => beta-L-Galactose 1-phosphate. GDP-L-galactose + D-Mannose 1-phosphate <=> beta-L-Galactose 1-phosphate + GDP-mannose (R07678, EC 2.7.7.69). Catalysed by GDP-L-galactose phosphorylase: 127248011, 127254060, 127258266.
6. beta-L-Galactose 1-phosphate => L-Galactose. beta-L-Galactose 1-phosphate + H2O <=> L-Galactose + Orthophosphate (R07674, EC 3.1.3.93). Catalysed by inositol-phosphate phosphatase / L-galactose 1-phosphate phosphatase: 127249765, 127253438, 127263911; inositol-phosphate phosphatase / L-galactose 1-phosphate phosphatase / histidinol-phosphatase: 127258756.
7. L-Galactose => L-Galactono-1,4-lactone. L-Galactose + NAD+ <=> L-Galactono-1,4-lactone + NADH + H+ (R07675, EC 1.1.1.316). Catalysed by L-galactose dehydrogenase: 127262295.
8. L-Galactono-1,4-lactone => Ascorbate. L-Galactono-1,4-lactone + 2 Ferricytochrome c <=> Ascorbate + 2 Ferrocytochrome c + 2 H+ (R00640, EC 1.3.2.3). Catalysed by L-galactono-1,4-lactone dehydrogenase: 127256660.

UDP-GlcA biosynthesis, myo-inositol => GlcA => UDP-GlcA (module M00994, complete in this genome):
1. myo-Inositol => D-Glucuronate. myo-Inositol + Oxygen <=> D-Glucuronate + H2O (R01184, EC 1.13.99.1). Catalysed by inositol oxygenase: 127263183, 127266400.
2. D-Glucuronate <=> D-Glucuronate 1-phosphate. ATP + D-Glucuronate <=> ADP + D-Glucuronate 1-phosphate (R01476, EC 2.7.1.43). Catalysed by glucuronokinase: 127258576.
3. D-Glucuronate 1-phosphate => UDP-glucuronate. UTP + D-Glucuronate 1-phosphate <=> Diphosphate + UDP-glucuronate (R01381, EC 2.7.7.64). Catalysed by UDP-sugar pyrophosphorylase: 127246463.

UDP-GlcA/GalA biosynthesis, UDP-Glc => UDP-GlcA => UDP-GalA (module M00999, complete in this genome):
1. UDP-glucose => UDP-glucuronate. UDP-glucose + H2O + 2 NAD+ <=> UDP-glucuronate + 2 NADH + 2 H+ (R00286, EC 1.1.1.22). Catalysed by UDPglucose 6-dehydrogenase: 127240630, 127244438, 127258454, 127262847.
2. UDP-glucuronate <=> UDP-D-galacturonate (R01385, EC 5.1.3.6). Catalysed by UDP-glucuronate 4-epimerase: 127249251, 127255632, 127259597, 127260915, 127262963, 127264955.

Further reactions:
D-Glucuronate <=> L-Gulonate. L-Gulonate + NADP+ <=> D-Glucuronate + NADPH + H+ (R01481, EC 1.1.1.2). Catalysed by alcohol dehydrogenase (NADP+): 127251026, 127252004, 127252007, 127252008.
L-Gulono-1,4-lactone => L-xylo-Hexulonolactone. L-Gulono-1,4-lactone + Oxygen <=> L-xylo-Hexulonolactone + Hydrogen peroxide (R03184, EC 1.1.3.8). Catalysed by L-gulonolactone oxidase: 127250745, 127266329.
D-Glucuronolactone <=> D-Glucarate. D-Glucuronolactone + NAD+ + 2 H2O <=> D-Glucarate + NADH + H+ (R02957, EC 1.2.1.3). Catalysed by aldehyde dehydrogenase (NAD+): 127242822, 127246638, 127248543, 127248550, 127249101, 127255186, 127257148, 127259134, 127261724; aldehyde dehydrogenase family 7 member A1: 127240224.
2,5-Dioxopentanoate <=> 2-Oxoglutarate. 2,5-Dioxopentanoate + NADP+ + H2O <=> 2-Oxoglutarate + NADPH + H+ (R00264, EC 1.2.1.3). Catalysed by aldehyde dehydrogenase (NAD+): 127242822, 127246638, 127248543, 127248550, 127249101, 127255186, 127257148, 127259134, 127261724.
Ascorbate => Dehydroascorbate. Oxygen + 2 Ascorbate <=> 2 Dehydroascorbate + 2 H2O (R00068, EC 1.10.3.3). Catalysed by L-ascorbate oxidase: 127243929, 127251639, 127253861, 127257736, 127259771.
Dehydroascorbate <=> Ascorbate. Dehydroascorbate + 2 Glutathione <=> Glutathione disulfide + Ascorbate (R01108, EC 1.8.5.1). Catalysed by glutathione dehydrogenase/transferase: 127241278, 127261988.
Monodehydroascorbate => Ascorbate. NAD+ + 2 Ascorbate <=> NADH + 2 Monodehydroascorbate + H+ (R00095, EC 1.6.5.4). Catalysed by monodehydroascorbate reductase (NADH): 127243400, 127250391, 127251078, 127251866.
Ascorbate => Dehydroascorbate. Ascorbate + 2 Ferricytochrome c <=> Dehydroascorbate + 2 Ferrocytochrome c + 2 H+ (R07679, EC 1.3.2.3). Catalysed by L-galactono-1,4-lactone dehydrogenase: 127256660.
Ascorbate => Monodehydroascorbate. 2 Ascorbate + Hydrogen peroxide <=> 2 Monodehydroascorbate + 2 H2O (R09540, EC 1.11.1.11). Catalysed by L-ascorbate peroxidase: 127246642, 127252248, 127257077, 127257167, 127259800, 127262126, 127265435.
GDP-mannose <=> GDP-L-gulose (R07672, EC 5.1.3.18). Catalysed by GDP-D-mannose 3', 5'-epimerase: 127250639, 127266620.
GDP-L-gulose <=> GDP-L-galactose (R07673, EC 5.1.3.-). Catalysed by GDP-D-mannose 3', 5'-epimerase: 127250639, 127266620.
L-Galactonate <=> D-Galacturonate. L-Galactonate + NADP+ <=> D-Galacturonate + NADPH + H+ (R07676, EC 1.1.1.365). Catalysed by D-galacturonate reductase: 127244994.

Modules complete in this genome:
Ascorbate biosynthesis, plants, fructose-6P => ascorbate (M00114)
UDP-GlcA/GalA biosynthesis, UDP-Glc => UDP-GlcA => UDP-GalA (M00999)
UDP-GlcA biosynthesis, myo-inositol => GlcA => UDP-GlcA (M00994)
